One subsystem of Poxalicum (Penicillium-GEMs), a genome-scale metabolic model of Penicillium oxalicum: 3 reactions and 4 genes.
The model file names no subsystems; reactions are grouped by the subsystem or pathway that their identifiers have in BiGG, VMH, KEGG or MetaCyc, so a group may be only a fragment of its pathway.

reaction | equation | compartment | EC | gene rule | PMID
no name ENZRXN-17012 | ATP (ATP_CCO-CYTOSOL) + an L-1-phosphatidyl-inositol -> a 1-phosphatidyl-1D-myo-inositol 3-phosphate + ADP (ADP_CCO-CYTOSOL) + H+ (PROTON_CCO-CYTOSOL) | several | - | 7947 and 9770 | -
no name ENZRXN66-686 | a 1-phosphatidyl-1D-myo-inositol 3-phosphate + ATP (ATP_CCO-CYTOSOL) -> 1-phosphatidyl-1D-myo-inositol 3,5-bisphosphate + ADP (ADP_CCO-CYTOSOL) + H+ (PROTON_CCO-CYTOSOL) | several | - | 5170 | -
no name ENZRXN-17114 | 1-phosphatidyl-1D-myo-inositol 3,5-bisphosphate + H2O -> phosphate (Pi_CCO-CYTOSOL) + a 1-phosphatidyl-1D-myo-inositol 3-phosphate | several | - | 7766 | -

Subsystem: 3-phosphoinositide biosynthesis